A KEGG organism pathway
Organism: Cutibacterium acnes TypeIA2 P.acn31 (Prokaryotes > Bacteria > Actinomycetota > Cutibacterium)
The steps and any description are KEGG's general ones. This genome's genes are matched to them by orthology.

## Reaction sequence 1
(1) L-Aspartate => 4-Phospho-L-aspartate. ATP + L-Aspartate <=> ADP + 4-Phospho-L-aspartate (R00480, EC 2.7.2.4). Catalysed by aspartate kinase: TIA2EST36_10470.
(2) 4-Phospho-L-aspartate => L-Aspartate 4-semialdehyde. L-Aspartate 4-semialdehyde + Orthophosphate + NADP+ <=> 4-Phospho-L-aspartate + NADPH + H+ (R02291, EC 1.2.1.11). Catalysed by aspartate-semialdehyde dehydrogenase: TIA2EST36_01590.
(3) L-Aspartate 4-semialdehyde <=> L-Homoserine. L-Homoserine + NAD+ <=> L-Aspartate 4-semialdehyde + NADH + H+ (R01773, EC 1.1.1.3). Catalysed by homoserine dehydrogenase: TIA2EST36_06230. Alternatively: L-Homoserine + NADP+ <=> L-Aspartate 4-semialdehyde + NADPH + H+ (R01775, EC 1.1.1.3). Catalysed by homoserine dehydrogenase: TIA2EST36_06230.
(4) L-Homoserine => O-Phospho-L-homoserine. ATP + L-Homoserine <=> ADP + O-Phospho-L-homoserine (R01771, EC 2.7.1.39). Catalysed by homoserine kinase: TIA2EST36_06220.
(5) O-Phospho-L-homoserine => L-Threonine. O-Phospho-L-homoserine + H2O <=> L-Threonine + Orthophosphate (R01466, EC 4.2.3.1). Catalysed by threonine synthase: TIA2EST36_06225.

## Reaction sequence 2
(1) 3-Phospho-D-glycerate <=> 3-Phosphonooxypyruvate. 3-Phospho-D-glycerate + NAD+ <=> 3-Phosphonooxypyruvate + NADH + H+ (R01513, EC 1.1.1.95). Catalysed by D-3-phosphoglycerate dehydrogenase / 2-oxoglutarate reductase: TIA2EST36_06305.
(2) 3-Phosphonooxypyruvate <=> O-Phospho-L-serine. O-Phospho-L-serine + 2-Oxoglutarate <=> 3-Phosphonooxypyruvate + L-Glutamate (R04173, EC 2.6.1.52). Catalysed by phosphoserine aminotransferase: TIA2EST36_02380.
(3) O-Phospho-L-serine => L-Serine. O-Phospho-L-serine + H2O <=> L-Serine + Orthophosphate (R00582, EC 3.1.3.3). Catalysed by phosphoserine phosphatase: TIA2EST36_10015.

## Reaction sequence 3
(1) Glycine + Lipoylprotein <=> [Protein]-S8-aminomethyldihydrolipoyllysine + CO2 (R03425, EC 1.4.4.2). Catalysed by glycine cleavage system P protein (glycine dehydrogenase): TIA2EST36_03720.
(2) [Protein]-S8-aminomethyldihydrolipoyllysine + Tetrahydrofolate <=> Dihydrolipoylprotein + 5,10-Methylenetetrahydrofolate + Ammonia (R04125, EC 2.1.2.10). Catalysed by glycine cleavage system T protein (aminomethyltransferase): gcvT (TIA2EST36_03730).
(3) Dihydrolipoylprotein => Lipoylprotein. Dihydrolipoylprotein + NAD+ <=> Lipoylprotein + NADH + H+ (R03815, EC 1.8.1.4). Catalysed by dihydrolipoyl dehydrogenase: TIA2EST36_06080.
(4) From the substrate of step 2: Glycine + Tetrahydrofolate => Ammonia + 5,10-Methylenetetrahydrofolate. Glycine + Tetrahydrofolate + NAD+ <=> 5,10-Methylenetetrahydrofolate + Ammonia + CO2 + NADH + H+ (R01221, EC 1.4.1.27). Catalysed by glycine cleavage system P protein (glycine dehydrogenase): TIA2EST36_03720; dihydrolipoyl dehydrogenase: TIA2EST36_06080; glycine cleavage system T protein (aminomethyltransferase): gcvT; glycine cleavage system H protein: TIA2EST36_03725, TIA2EST36_05355.

## Further reactions
- Glycine <=> L-Serine. 5,10-Methylenetetrahydrofolate + Glycine + H2O <=> Tetrahydrofolate + L-Serine (R00945, EC 2.1.2.1). Catalysed by glycine hydroxymethyltransferase: TIA2EST36_01835.
- L-Serine => Pyruvate. L-Serine <=> Pyruvate + Ammonia (R00220, EC 4.3.1.17). Catalysed by L-serine dehydratase: TIA2EST36_01935.
- Glycine <=> L-2-Amino-3-oxobutanoic acid. Acetyl-CoA + Glycine <=> CoA + L-2-Amino-3-oxobutanoic acid (R00371, EC 2.3.1.29). Catalysed by glycine C-acetyltransferase: TIA2EST36_01965.
- Aminoacetone => Methylglyoxal. Aminoacetone + H2O + Oxygen <=> Methylglyoxal + Ammonia + Hydrogen peroxide (R02529, EC 1.4.3.4). Catalysed by monoamine oxidase: TIA2EST36_01285.
- Glycine => Guanidinoacetate. L-Arginine + Glycine <=> L-Ornithine + Guanidinoacetate (R00565, EC 2.1.4.1). Catalysed by glycine amidinotransferase: TIA2EST36_03165.
- L-Threonine => L-2-Amino-3-oxobutanoic acid. L-Threonine + NAD+ <=> L-2-Amino-3-oxobutanoic acid + NADH + H+ (R01465, EC 1.1.1.103). Catalysed by threonine 3-dehydrogenase: tdh (TIA2EST36_01960).
- L-Serine => L-Tryptophan. L-Serine + Indoleglycerol phosphate <=> L-Tryptophan + D-Glyceraldehyde 3-phosphate + H2O (R02722, EC 4.2.1.20). Catalysed by tryptophan synthase alpha chain: TIA2EST36_05595; tryptophan synthase beta chain: TIA2EST36_05590.
- D-Glycerate => 2-Phospho-D-glycerate. D-Glycerate + ATP <=> 2-Phospho-D-glycerate + ADP (R08572, EC 2.7.1.165). Catalysed by glycerate 2-kinase: TIA2EST36_11245.
- 2-Phospho-D-glycerate <=> 3-Phospho-D-glycerate (R01518, EC 5.4.2.11). Catalysed by 2,3-bisphosphoglycerate-dependent phosphoglycerate mutase: TIA2EST36_01810, TIA2EST36_04045.

Name of this pathway: Glycine, serine and threonine metabolism - Cutibacterium acnes TypeIA2 P.acn31
KEGG pathway pax00260
Class: Metabolism > Amino acid metabolism

Serine is derived from 3-phospho-D-glycerate, an intermediate of glycolysis, and glycine is derived from serine. Threonine is an essential amino acid, which animals cannot synthesize. In bacteria and plants, threonine is derived from aspartate.

## Modules complete in this genome
- Serine biosynthesis, glycerate-3P => serine (M00020)
- Threonine biosynthesis, aspartate => homoserine => threonine (M00018)
- Glycine cleavage system (M00621)
